Organism: Micromonospora inyonensis. Proteins placed by automatic annotation (unreviewed entries).

Sub-pathway: L-homoserine from L-aspartate
Step 1 of 3: aspartate kinase (EC 2.7.2.4). Genes: GA0074694_0990 (A0A1C6RCU8), GA0074694_3214 (A0A1C6RXM8)
  L-aspartate + ATP = 4-phospho-L-aspartate + ADP [RHEA:23776]
Step 2 of 3: aspartate-semialdehyde dehydrogenase (EC 1.2.1.11). Genes: asd (GA0074694_0063, A0A1C6R7C2), asd (GA0074694_0989, A0A1C6RCT0)
  L-aspartate 4-semialdehyde + phosphate + NADP(+) = 4-phospho-L-aspartate + NADPH + H(+) [RHEA:24284]
Step 3 of 3: homoserine dehydrogenase (EC 1.1.1.3). Genes: GA0074694_0165 (A0A1C6R7U7)
  L-homoserine + NAD(+) = L-aspartate 4-semialdehyde + NADH + H(+) [RHEA:15757]
  L-homoserine + NADP(+) = L-aspartate 4-semialdehyde + NADPH + H(+) [RHEA:15761]

Sub-pathway: L-methionine from L-homocysteine (MetH route)
Step 1 of 1: methionine synthase (EC 2.1.1.13). Genes: GA0074694_5142 (A0A1C6SGS5)
  (6S)-5-methyl-5,6,7,8-tetrahydrofolate + L-homocysteine = (6S)-5,6,7,8-tetrahydrofolate + L-methionine [RHEA:11172]

Not placed at a step:
Other members. Genes: GA0074694_4716 (A0A1C6SCA3)

Pathway: L-methionine biosynthesis via de novo pathway (amino-acid biosynthesis) in Micromonospora inyonensis.
